N-acetylmuramate degradation in Mucilaginibacter yixingensis

Class: Amino-sugar metabolism. Proteins placed by automatic annotation (unreviewed entries).

Member: N-acetylmuramic acid 6-phosphate etherase (EC 4.2.1.126). Genes: murQ (C8P68_102407, A0A2T5JCU6)
  N-acetyl-D-muramate 6-phosphate + H2O = N-acetyl-D-glucosamine 6-phosphate + (R)-lactate [RHEA:26410]
